Coenzyme A biosynthesis in Streptomyces ferrugineus

Class: Cofactor biosynthesis. Proteins placed by automatic annotation (unreviewed entries).

Sub-pathway: CoA from (R)-pantothenate
Step 1 of 5: pantothenate kinase (EC 2.7.1.33). Genes: coaX (IM697_42060, A0A7M2SJH9), coaA (IM697_40470, A0A7M2SLY1)
  (R)-pantothenate + ATP = (R)-4'-phosphopantothenate + ADP + H(+) [RHEA:16373]
Step 3 of 5: phosphopantothenoylcysteine decarboxylase (EC 4.1.1.36); phosphopantothenate--cysteine ligase (CTP) (EC 6.3.2.5). Genes: coaBC (IM697_15285, A0A7M2STE9)
  N-[(R)-4-phosphopantothenoyl]-L-cysteine + H(+) = (R)-4'-phosphopantetheine + CO2 [RHEA:16793]
  (R)-4'-phosphopantothenate + L-cysteine + CTP = N-[(R)-4-phosphopantothenoyl]-L-cysteine + CMP + diphosphate + H(+) [RHEA:19397]
Step 4 of 5: pantetheine-phosphate adenylyltransferase (EC 2.7.7.3). Genes: coaD (IM697_35310, A0A7M2SYP3)
  (R)-4'-phosphopantetheine + ATP + H(+) = 3'-dephospho-CoA + diphosphate [RHEA:19801]
Step 5 of 5: dephospho-CoA kinase (EC 2.7.1.24). Genes: coaE (IM697_12025, A0A7M2SUS1)
  3'-dephospho-CoA + ATP = ADP + CoA + H(+) [RHEA:18245]
